Glycolate biosynthesis in Paracoccus zhejiangensis

Class: Organic acid metabolism. Proteins placed by automatic annotation (unreviewed entries).

Sub-pathway: glycolate from 2-phosphoglycolate
Step 1 of 1: phosphoglycolate phosphatase (EC 3.1.3.18). Genes: gph (CX676_04600, A0A2H5EW72)
  2-phosphoglycolate + H2O = glycolate + phosphate [RHEA:14369]
